(R)-pantothenate biosynthesis in Eremococcus coleocola ACS-139-V-Col8

Class: Cofactor biosynthesis. Proteins placed by automatic annotation (unreviewed entries).

Sub-pathway: (R)-pantoate from 3-methyl-2-oxobutanoate
Step 2 of 2: 2-dehydropantoate 2-reductase (EC 1.1.1.169). Genes: HMPREF9257_0615 (E4KQQ6)
  (R)-pantoate + NADP(+) = 2-dehydropantoate + NADPH + H(+) [RHEA:16233]
